Organism: Oryza brachyantha
Source: MapMan bin assignment (PLAZA 5.0)

Genes assigned to this bin (6):
OB03G38490, LOC102701250, LOC102717474, OB03G44450, LOC102716161, OB03G14860

MapMan bin: Cytoskeleton organisation > microfilament network > myosin microfilament-based motor protein activities > myosin receptor (MyoB)
Identifier: 20.2.4.3
Parent bin: Cytoskeleton organisation > microfilament network > myosin microfilament-based motor protein activities
